Protein modification > cysteine disulfide formation > apoplast > atypical quiescin sulfhydryl oxidase (QSOX)
Physcomitrium patens, MapMan bin assignment (PLAZA 5.0)

Identifier: 18.12.4.1
Parent bin: Protein modification > cysteine disulfide formation > apoplast

Genes assigned to this bin (4):
LOC112272716, LOC112273583, LOC112274470, Pp3c1_7010
